Organism: Cytospora leucostoma. Proteins placed by automatic annotation (unreviewed entries).

Member: succinate-semialdehyde dehydrogenase (NAD(+)) (EC 1.2.1.24); succinate-semialdehyde dehydrogenase [NAD(P)(+)] (EC 1.2.1.16); succinate-semialdehyde dehydrogenase (NADP(+)) (EC 1.2.1.79). Genes: VPNG_03722 (A0A423XF26)
  succinate semialdehyde + NAD(+) + H2O = succinate + NADH + 2 H(+) [RHEA:13217]
  succinate semialdehyde + NADP(+) + H2O = succinate + NADPH + 2 H(+) [RHEA:13213]

Pathway: 4-aminobutanoate degradation (amino-acid degradation) in Cytospora leucostoma.
